One subsystem of EMBL GEMs Rhodococcus defluvii Ca11, a genome-scale metabolic model of Rhodococcus defluvii Ca11: 20 reactions and 20 genes.
The model file names no subsystems; reactions are grouped by the subsystem or pathway that their identifiers have in BiGG, VMH, KEGG or MetaCyc, so a group may be only a fragment of its pathway.

reaction | equation | compartment | EC | gene rule | PMID
3-deoxy-D-arabino-heptulosonate 7-phosphate synthetase | D-Erythrose 4-phosphate + H2O + Phosphoenolpyruvate -> 2-Dehydro-3-deoxy-D-arabino-heptonate 7-phosphate + Phosphate | cytosol | 2.5.1.54 | WP_031936386.1 or WP_031937062.1 | -
3-dehydroquinate synthase | 2-Dehydro-3-deoxy-D-arabino-heptonate 7-phosphate -> 3-Dehydroquinate + Phosphate | cytosol | 4.2.3.4 | WP_031940230.1 | -
3-dehydroquinate dehydratase, irreversible | 3-Dehydroquinate -> 3-Dehydroshikimate + H2O | cytosol | 4.2.1.10 | WP_031940231.1 | -
Shikimate dehydrogenase | 3-Dehydroshikimate + H+ + NADPH <-> NADP+ + Shikimate | cytosol | 1.1.1.282 | WP_031938410.1 or WP_031940226.1 | -
Shikimate kinase | ATP + Shikimate -> ADP + H+ + Shikimate 5-phosphate | cytosol | 2.7.1.71 | WP_031940229.1 | -
3-phosphoshikimate 1-carboxyvinyltransferase | Phosphoenolpyruvate + Shikimate 5-phosphate <-> 5-O-(1-Carboxyvinyl)-3-phosphoshikimate + Phosphate | cytosol | 2.5.1.19 | WP_031937400.1 | -
Chorismate synthase | 5-O-(1-Carboxyvinyl)-3-phosphoshikimate -> Chorismate + Phosphate | cytosol | 4.2.3.5 | WP_031940228.1 | -
Anthranilate synthase | Chorismate + L-Glutamine -> Anthranilate + L-Glutamate + H+ + Pyruvate | cytosol | 4.1.3.27 | WP_031937936.1 | -
Anthranilate phosphoribosyltransferase | Anthranilate + 5-Phospho-alpha-D-ribose 1-diphosphate -> Diphosphate + N-(5-Phospho-D-ribosyl)anthranilate | cytosol | 2.4.2.18 | WP_031937044.1 | -
Phosphoribosylanthranilate isomerase (irreversible) | N-(5-Phospho-D-ribosyl)anthranilate -> 1-(2-Carboxyphenylamino)-1-deoxy-D-ribulose 5-phosphate | cytosol | 5.3.1.24 | WP_031937984.1 | -
Indole-3-glycerol-phosphate synthase | 1-(2-Carboxyphenylamino)-1-deoxy-D-ribulose 5-phosphate + H+ -> C'-(3-Indolyl)-glycerol 3-phosphate + CO2 + H2O | cytosol | 4.1.1.48 | WP_031937934.1 | -
Tryptophan synthase (indoleglycerol phosphate) | C'-(3-Indolyl)-glycerol 3-phosphate + L-Serine -> Glyceraldehyde 3-phosphate + H2O + L-Tryptophan | cytosol | 4.2.1.20 | WP_031937932.1 and WP_031937933.1 | -
Tryptophan synthase (indoleglycerol phosphate) | C'-(3-Indolyl)-glycerol 3-phosphate -> Glyceraldehyde 3-phosphate + Indole | cytosol | 4.2.1.20 | WP_031937932.1 and WP_031937933.1 | -
Tryptophan synthase (indole) | Indole + L-Serine -> H2O + L-Tryptophan | cytosol | 4.2.1.20 | WP_031940565.1 or (WP_031937932.1 and WP_031937933.1) | -
Phenylalanine transaminase | 2-Oxoglutarate + L-Phenylalanine <-> L-Glutamate + Phenylpyruvate | cytosol | 2.6.1.9 | WP_031938142.1 | -
Tyrosine transaminase | 2-Oxoglutarate + L-Tyrosine <-> 3-(4-Hydroxyphenyl)pyruvate + L-Glutamate | cytosol | 2.6.1.1, 2.6.1.5, 2.6.1.57 | WP_031938142.1 | -
Indolepyruvate ferredoxin oxidoreductase (phenylpyvurate) | CoA + Phenylpyruvate + Ferredoxin (oxidized form 4:2) <-> CO2 + H+ + Phenylacetyl-CoA + Ferredoxin (reduced form 4:2) | cytosol | - | - | -
Chorismate mutase | Chorismate -> Prephenate | cytosol | 5.4.99.5 | WP_031936996.1 | -
Prephenate dehydrogenase | NAD+ + Prephenate -> 3-(4-Hydroxyphenyl)pyruvate + CO2 + NADH | cytosol | 1.3.1.12 | WP_031936996.1 or WP_031939100.1 | -
Prephenate dehydratase | H+ + Prephenate -> CO2 + H2O + Phenylpyruvate | cytosol | 4.2.1.91 | WP_031940798.1 | -

Subsystem: Tyrosine, Tryptophan, and Phenylalanine Metabolism